Malonyl-CoA biosynthesis in Mesobaculum littorinae

Class: Lipid metabolism. Proteins placed by automatic annotation (unreviewed entries).

Sub-pathway: malonyl-CoA from acetyl-CoA
Step 1 of 1: biotin carboxylase (EC 6.3.4.14). Genes: accC (EKE94_00930, A0A438AKE3)
  N(6)-biotinyl-L-lysyl-[protein] + hydrogencarbonate + ATP = N(6)-carboxybiotinyl-L-lysyl-[protein] + ADP + phosphate + H(+) [RHEA:13501]
Step 1 of 1: acetyl-CoA carboxytransferase (EC 2.1.3.15). Genes: accA (EKE94_15110, A0A438AEE8), accD (EKE94_11340, A0A438AH53)
  N(6)-carboxybiotinyl-L-lysyl-[protein] + acetyl-CoA = N(6)-biotinyl-L-lysyl-[protein] + malonyl-CoA [RHEA:54728]
